Organism: Chromohalobacter marismortui. Proteins placed by automatic annotation (unreviewed entries).

Member. Genes: C8E00_10259 (A0A4R7NSL2)
  apo-[aryl-carrier protein] + CoA = holo-[aryl-carrier protein] + adenosine 3',5'-bisphosphate + H(+) [RHEA:48404]
  apo-[peptidyl-carrier protein] + CoA = holo-[peptidyl-carrier protein] + adenosine 3',5'-bisphosphate + H(+) [RHEA:46228]

Pathway: enterobactin biosynthesis (siderophore biosynthesis) in Chromohalobacter marismortui.
